Organism: Staphylococcus intermedius NCTC 11048. Proteins placed by automatic annotation (unreviewed entries).

Sub-pathway: 7,8-dihydroneopterin triphosphate from GTP
Step 1 of 1: GTP cyclohydrolase I (EC 3.5.4.16). Genes: folE (NCTC11048_02130, A0A380G9P1), folE2 (NCTC11048_02832, A0A380GB90)
  GTP + H2O = 7,8-dihydroneopterin 3'-triphosphate + formate + H(+) [RHEA:17473]

Pathway: 7,8-dihydroneopterin triphosphate biosynthesis (cofactor biosynthesis) in Staphylococcus intermedius NCTC 11048.
